Organism: Nematostella vectensis. Proteins placed by automatic annotation (unreviewed entries).

Sub-pathway: L-glutamate 5-semialdehyde from L-glutamate
Step 2 of 2: glutamate-5-semialdehyde dehydrogenase (EC 1.2.1.41); glutamate 5-kinase (EC 2.7.2.11). Genes: NEMVEDRAFT_v1g112267 (A7SBH3)
  L-glutamate 5-semialdehyde + phosphate + NADP(+) = L-glutamyl 5-phosphate + NADPH + H(+) [RHEA:19541]
  L-glutamate + ATP = L-glutamyl 5-phosphate + ADP [RHEA:14877]

Sub-pathway: L-glutamate 5-semialdehyde from L-ornithine
Step 1 of 1: ornithine aminotransferase (EC 2.6.1.13). Genes: NEMVEDRAFT_v1g159041 (A7RIC3)
  a 2-oxocarboxylate + L-ornithine = L-glutamate 5-semialdehyde + an L-alpha-amino acid [RHEA:13877]

Sub-pathway: L-proline from L-glutamate 5-semialdehyde
Step 1 of 1: pyrroline-5-carboxylate reductase (EC 1.5.1.2). Genes: NEMVEDRAFT_v1g112837 (A7SC14)
  L-proline + NAD(+) = (S)-1-pyrroline-5-carboxylate + NADH + 2 H(+) [RHEA:14105]
  L-proline + NADP(+) = (S)-1-pyrroline-5-carboxylate + NADPH + 2 H(+) [RHEA:14109]
Step 1 of 1: pyrroline-5-carboxylate reductase (EC 1.5.1.2). Genes: NEMVEDRAFT_v1g160797 (A7RN43), NEMVEDRAFT_v1g235823 (A7SQR3)
  L-proline + NADP(+) = (S)-1-pyrroline-5-carboxylate + NADPH + 2 H(+) [RHEA:14109]
  L-proline + NAD(+) = (S)-1-pyrroline-5-carboxylate + NADH + 2 H(+) [RHEA:14105]

Pathway: L-proline biosynthesis (amino-acid biosynthesis) in Nematostella vectensis.
